One subsystem of EMBL GEMs Deinococcus soli Cha et al 2016 N5, a genome-scale metabolic model of Deinococcus soli Cha et al 2016 N5: 6 reactions and 3 genes.
The model file names no subsystems; reactions are grouped by the subsystem or pathway that their identifiers have in BiGG, VMH, KEGG or MetaCyc, so a group may be only a fragment of its pathway.

reaction | equation | compartment | EC | gene rule | PMID
Aldehyde dehydrogenase  aminoacetaldehyde  NAD | H2O + NAD+ + Aminoacetaldehyde -> Glycine + H+ + NADH | cytosol | - | - | -
Beta glucosidase  cellobiose | H2O + Cellobiose -> 2 D-Glucose | extracellular space | 3.2.1.21, 3.2.1.74 | WP_046843559.1 | -
Beta glucosidase  methyl alpha D glucoside | H2O + Alpha Methyl D glucoside -> D-Glucose + Methanol | extracellular space | 3.2.1.21 | WP_046843559.1 | -
Beta glucosidase | H2O + Beta Methylglucoside -> D-Glucose + Methanol | extracellular space | 3.2.1.21 | WP_046843559.1 | -
FORAMD | H2O + Formamide -> Formate + Ammonium | cytosol | 3.5.1.49 | WP_046842762.1 | -
Maltodextrin glucosidase  dextrin | 2 H2O + Dextrin -> 2 D-Glucose | cytosol | - | WP_046842971.1 | -

Subsystem: Carbohydrates and related molecules